# Modafinil Action Pathway (SMP0125075, PW126610)

Organism: Homo sapiens
Category: Metabolite Pathway / Drug Action

## Description
Modafinil is a non-amphetamine central nervous system (CNS) stimulant used to improve wakefulness in patients with sleep apnea, narcolepsy, or shift work disorder. The exact mechanism of action is unclear, although in vitro studies have shown it to inhibit the reuptake of dopamine by binding to the dopamine reuptake pump, and lead to an increase in extracellular dopamine. The high concentration of dopamine activates D2 receptors on the post-synaptic membrane leading to activation of the Gi signaling cascade. This cascade is inhibitory and ultimately leads to the inhibition of sleep, promoting wakefulness. This action of modafinil is its primary clinically important property. Modafinil is generally a well-tolerated stimulant. The most commonly reported adverse effects of modafinil (less than 10% of users) are a headache, nausea, and decreased appetite. Other commonly reported adverse effects (5% to 10% of users) include anxiety, insomnia, dizziness, diarrhea, and rhinitis

## Reactions among these elements
1. L-Tyrosine => L-Dopa; catalysed by Tyrosine 3-monooxygenase (TH)
2. L-Dopa => Dopamine + Carbon dioxide; catalysed by Aromatic-L-amino-acid decarboxylase (DDC)

## Proteins
D(2) dopamine receptor (DRD2, P14416); Sodium-dependent dopamine transporter (SLC6A3, Q01959); Synaptic vesicular amine transporter (SLC18A2, Q05940); Voltage-dependent N-type calcium channel subunit alpha-1B (CACNA1B, Q00975); Voltage-dependent calcium channel subunit alpha-2/delta-2 (CACNA2D2, Q9NY47); Voltage-dependent L-type calcium channel subunit beta-4 (CACNB4, O00305); Voltage-dependent L-type calcium channel subunit beta-1 (CACNB1, Q02641); Aromatic-L-amino-acid decarboxylase (DDC, P20711); Tyrosine 3-monooxygenase (TH, P07101)

## Compounds and other labels in the diagram
Activation; Calcium; Carbon dioxide; Dihydrobiopterin; Dopamine; Inhibition; L-Dopa; L-Tyrosine; Modafinil; Oxygen; Pyridoxal 5'-phosphate; Tetrahydrobiopterin; Water

## References
PMID 21176768, PMID 30285371, PMID 2590185, PMID 1612608, PMID 1540578, PMID 8095030, PMID 8245983, PMID 7905859, PMID 1321501, PMID 15164053, PMID 9030575, PMID 9880589, PMID 10766861, PMID 10762351, PMID 9628818